1-deoxy-D-xylulose 5-phosphate biosynthesis in Actinomadura chibensis

Class: Metabolic intermediate biosynthesis. Proteins placed by automatic annotation (unreviewed entries).

Sub-pathway: 1-deoxy-D-xylulose 5-phosphate from D-glyceraldehyde 3-phosphate and pyruvate
Step 1 of 1: 1-deoxy-D-xylulose-5-phosphate synthase (EC 2.2.1.7). Genes: dxs (FXF69_29450, A0A5D0NEQ2)
  D-glyceraldehyde 3-phosphate + pyruvate + H(+) = 1-deoxy-D-xylulose 5-phosphate + CO2 [RHEA:12605]
